EMBL GEMs Hymenobacter glacialis CCM 8648: Nitrogen metabolism
Organism: Hymenobacter glacialis CCM 8648
7 reactions and 4 genes.
The model file names no subsystems; reactions are grouped by the subsystem or pathway that their identifiers have in BiGG, VMH, KEGG or MetaCyc, so a group may be only a fragment of its pathway.

reaction | equation | compartment | EC | gene rule | PMID
AGMDA: Agmatine deaminase | Agmatine + H2O -> H+ + Ammonium + N-Carbamoylputrescine | cytosol | 3.5.3.12 | - | -
CBPAH: N-carbamoylputrescine amidohydrolase | 2 H+ + 2 H2O + N-Carbamoylputrescine -> Bicarbonate + Ammonium + Putrescine | cytosol | - | WP_070736405.1 | -
ALLTN: Allantoinase | Allantoin + H2O -> Allantoate + H+ | cytosol | 3.5.2.5 | WP_070735357.1 | -
GLYCL_2: GLYCL 2 | CO2 + 5,10-Methylenetetrahydrofolate + Nicotinamide adenine dinucleotide - reduced + Ammonium -> Glycine + Nicotinamide adenine dinucleotide + 5,6,7,8-Tetrahydrofolate | cytosol | 2.1.2.10 | WP_070735887.1 | -
H2CO3D: Carboxylic acid dissociation | CO2 + H2O <-> Carbonic acid | cytosol | - | WP_083321153.1 | -
NTRIR4pp: Nitrite Reductase (Menaquinole-8, periplasm) | 3 Menaquinol 8 [cytosol] + 2 H+ [periplasm] + Nitrite [periplasm] -> 3 Menaquinone 8 [cytosol] + 2 H2O [periplasm] + Ammonium [periplasm] | several | - | - | -
UGLYCH: Ureidoglycolate hydrolase | 2 H+ + H2O + (-)-Ureidoglycolate -> CO2 + Glyoxylate + 2 Ammonium | cytosol | 3.5.3.19 | - | -